Pathway: Ubiquinone and other terpenoid-quinone biosynthesis - Bacterioplanoides sp. SCSIO 12839
KEGG pathway bacz00130
Organism: Bacterioplanoides sp. SCSIO 12839 (Prokaryotes > Bacteria > other Gammaproteobacteria > Bacterioplanoides)
Derived from the reference map by orthology, which does not show that the pathway is active here.
Only part of this genome's gene assignments is listed here.
Class: Metabolism > Metabolism of cofactors and vitamins

Ubiquinone (UQ), also called coenzyme Q, and plastoquinone (PQ) are electron carriers in oxidative phosphorylation and photosynthesis, respectively. The quinoid nucleus of ubiquinone is derived from the shikimate pathway; 4-hydroxybenzoate is directly formed from chorismate in bacteria, while it can be formed from either chorismate or tyrosine in yeast. The following biosynthesis of terpenoid moiety involves reactions of prenylation, decarboxylation, and three hydroxylations alternating with three methylations. The order of these reactions are somewhat different between bacteria and yeast. Phylloquinone (vitamin K1), menaquinone (vitamin K2), and tocopherol (vitamin E) are fat-soluble vitamins. Phylloquinone is a compound present in all photosynthetic plants serving as a cofactor for photosystem I-mediated electron transport. Menaquinone is an obligatory component of the electron-transfer pathway in bacteria.

Ubiquinone biosynthesis, prokaryotes, chorismate (+ polyprenyl-PP) => ubiquinol (module M00117, partly present)
1) Chorismate <=> 4-Hydroxybenzoate. Reaction R01302.
2) 4-Hydroxybenzoate + all-trans-Polyprenyl diphosphate => 4-Hydroxy-3-polyprenylbenzoate. all-trans-Polyprenyl diphosphate + 4-Hydroxybenzoate <=> 4-Hydroxy-3-polyprenylbenzoate + Diphosphate (R05000, EC 2.5.1.39). Catalysed by 4-hydroxybenzoate polyprenyltransferase: ubiA (KFF03_15775).
3) 4-Hydroxy-3-polyprenylbenzoate => 2-Polyprenylphenol. 2-Polyprenylphenol + CO2 <=> 4-Hydroxy-3-polyprenylbenzoate (R04985, EC 4.1.1.98). Catalysed by 4-hydroxy-3-polyprenylbenzoate decarboxylase: ubiD (KFF03_17115); flavin prenyltransferase: KFF03_13170.
4) 2-Polyprenylphenol => 2-Polyprenyl-6-hydroxyphenol. 2-Polyprenylphenol + NADPH + H+ + Oxygen <=> 2-Polyprenyl-6-hydroxyphenol + NADP+ + H2O (R08768, EC 1.14.13.240). Catalysed by 2-polyprenylphenol 6-hydroxylase: KFF03_16820.
5) 2-Polyprenyl-6-hydroxyphenol => 2-Polyprenyl-6-methoxyphenol. 2-Polyprenyl-6-hydroxyphenol + S-Adenosyl-L-methionine <=> 2-Polyprenyl-6-methoxyphenol + S-Adenosyl-L-homocysteine (R08769, EC 2.1.1.222). Catalysed by 2-polyprenyl-6-hydroxyphenyl methylase / 3-demethylubiquinone-9 3-methyltransferase: ubiG (KFF03_06145).
6) 2-Polyprenyl-6-methoxyphenol => 2-Methoxy-6-all-trans-polyprenyl-1,4-benzoquinol. 2-Polyprenyl-6-methoxyphenol + Oxygen <=> 2-Methoxy-6-all-trans-polyprenyl-1,4-benzoquinol + H2O (R12658, EC 1.14.13.-). Catalysed by 2-octaprenyl-6-methoxyphenol hydroxylase: ubiH (KFF03_16825).
7) 2-Methoxy-6-all-trans-polyprenyl-1,4-benzoquinol => 5-Methoxy-2-methyl-3-(all-trans-polyprenyl)benzene-1,4-diol. S-Adenosyl-L-methionine + 2-Methoxy-6-all-trans-polyprenyl-1,4-benzoquinol <=> S-Adenosyl-L-homocysteine + 5-Methoxy-2-methyl-3-(all-trans-polyprenyl)benzene-1,4-diol (R09737, EC 2.1.1.201). Catalysed by demethylmenaquinone methyltransferase / 2-methoxy-6-polyprenyl-1,4-benzoquinol methylase: ubiE (KFF03_00465).
8) 5-Methoxy-2-methyl-3-(all-trans-polyprenyl)benzene-1,4-diol => 3-Demethylubiquinol. 5-Methoxy-2-methyl-3-(all-trans-polyprenyl)benzene-1,4-diol + Reduced acceptor + Oxygen <=> 3-Demethylubiquinol + Acceptor + H2O (R12067, EC 1.14.99.60). Catalysed by 3-demethoxyubiquinol 3-hydroxylase: coq7 (KFF03_14520).
9) 3-Demethylubiquinol => Ubiquinol. S-Adenosyl-L-methionine + 3-Demethylubiquinol <=> S-Adenosyl-L-homocysteine + Ubiquinol (R12657, EC 2.1.1.64). Catalysed by 2-polyprenyl-6-hydroxyphenyl methylase / 3-demethylubiquinone-9 3-methyltransferase: ubiG.

Further reactions
- 1,4-Dihydroxy-2-naphthoate + all-trans-Polyprenyl diphosphate => Demethylmenaquinol. all-trans-Polyprenyl diphosphate + 1,4-Dihydroxy-2-naphthoate <=> Demethylmenaquinol + Diphosphate + CO2 (R10757, EC 2.5.1.74). Catalysed by 1,4-dihydroxy-2-naphthoate polyprenyltransferase: KFF03_05735, menA (KFF03_06610).
- Demethylmenaquinol => Menaquinol. Demethylmenaquinol + S-Adenosyl-L-methionine <=> Menaquinol + S-Adenosyl-L-homocysteine (R09736, EC 2.1.1.163). Catalysed by demethylmenaquinone methyltransferase / 2-methoxy-6-polyprenyl-1,4-benzoquinol methylase: ubiE.
- Phylloquinone => Phylloquinol. Phylloquinone + NADH + H+ <=> Phylloquinol + NAD+ (R03816, EC 1.6.5.2). Catalysed by NAD(P)H dehydrogenase (quinone): wrbA (KFF03_10405); NAD(P)H dehydrogenase (quinone): KFF03_15460.
- Links 2-Polyprenyl-3-methyl-6-methoxy-1,4-benzoquinone and 2-Polyprenyl-3-methyl-5-hydroxy-6-methoxy-1,4-benzoquinone. 2-Polyprenyl-3-methyl-6-methoxy-1,4-benzoquinone + Reduced acceptor + Oxygen <=> 2-Polyprenyl-3-methyl-5-hydroxy-6-methoxy-1,4-benzoquinone + Acceptor + H2O (R08775, EC 1.14.13.-). Catalysed by 3-demethoxyubiquinol 3-hydroxylase: coq7.
- Menaquinone => Menaquinol. Menaquinone + H+ + NADH <=> Menaquinol + NAD+ (R02964, EC 1.6.5.2). Catalysed by NAD(P)H dehydrogenase (quinone): wrbA; NAD(P)H dehydrogenase (quinone): KFF03_15460.
- 2-Polyprenyl-6-methoxyphenol + Oxygen <=> 2-Polyprenyl-6-methoxy-1,4-benzoquinone + H2O (R08773, EC 1.14.13.-). Catalysed by 2-octaprenyl-6-methoxyphenol hydroxylase: ubiH.
- 2-Polyprenyl-6-methoxy-1,4-benzoquinone + S-Adenosyl-L-methionine <=> 2-Polyprenyl-3-methyl-6-methoxy-1,4-benzoquinone + S-Adenosyl-L-homocysteine (R08774). Catalysed by demethylmenaquinone methyltransferase / 2-methoxy-6-polyprenyl-1,4-benzoquinol methylase: ubiE.
